Cofactor and Prosthetic Group Biosynthesis in Pseudomonas rhizosphaerae DSM 16299
Subsystem of EMBL GEMs Pseudomonas rhizosphaerae DSM 16299, a genome-scale metabolic model of Pseudomonas rhizosphaerae DSM 16299. It holds 136 reactions and 132 genes.
The model file names no subsystems; reactions are grouped by the subsystem or pathway that their identifiers have in BiGG, VMH, KEGG or MetaCyc, so a group may be only a fragment of its pathway.

1. 4-aminobenzoate synthase (ADCL), EC 4.1.3.38
   4-amino-4-deoxychorismate → 4-Aminobenzoate + H+ + Pyruvate  (cytosol)
   Genes: WP_043185224.1 or WP_052393167.1

2. 1-deoxy-D-xylulose 5-phosphate synthase (DXPS), EC 2.2.1.7
   Glyceraldehyde 3-phosphate + H+ + Pyruvate → CO2 + 1-deoxy-D-xylulose 5-phosphate  (cytosol)
   Genes: WP_043192592.1

3. 1-deoxy-D-xylulose reductoisomerase (DXPRIi), EC 1.1.1.267
   1-deoxy-D-xylulose 5-phosphate + H+ + Nicotinamide adenine dinucleotide phosphate - reduced → 2-C-methyl-D-erythritol 4-phosphate + Nicotinamide adenine dinucleotide phosphate  (cytosol)
   Genes: WP_043193190.1

4. 2-C-methyl-D-erythritol 4-phosphate cytidylyltransferase (MEPCT), EC 2.7.7.60
   2-C-methyl-D-erythritol 4-phosphate + CTP + H+ → 4-(cytidine 5'-diphospho)-2-C-methyl-D-erythritol + Diphosphate  (cytosol)
   Genes: WP_043185123.1

5. 4-(cytidine 5'-diphospho)-2-C-methyl-D-erythritol kinase (CDPMEK), EC 2.7.1.148
   4-(cytidine 5'-diphospho)-2-C-methyl-D-erythritol + ATP → 2-phospho-4-(cytidine 5'-diphospho)-2-C-methyl-D-erythritol + ADP + H+  (cytosol)
   Genes: WP_043193855.1

6. 2-C-methyl-D-erythritol 2,4-cyclodiphosphate synthase (MECDPS), EC 4.6.1.12
   2-phospho-4-(cytidine 5'-diphospho)-2-C-methyl-D-erythritol → 2-C-methyl-D-erythritol 2,4-cyclodiphosphate + CMP  (cytosol)
   Genes: WP_043185135.1

7. 2C-methyl-D-erythritol 2,4 cyclodiphosphate dehydratase (MECDPDH2)
   2-C-methyl-D-erythritol 2,4-cyclodiphosphate + Nicotinamide adenine dinucleotide - reduced → 1-hydroxy-2-methyl-2-(E)-butenyl 4-diphosphate + H2O + Nicotinamide adenine dinucleotide  (cytosol)
   Genes: WP_043189310.1

8. 1-hydroxy-2-methyl-2-(E)-butenyl 4-diphosphate reductase (dmpp) (DMPPS), EC 1.17.1.2
   H+ + 1-hydroxy-2-methyl-2-(E)-butenyl 4-diphosphate + Nicotinamide adenine dinucleotide - reduced → Dimethylallyl diphosphate + H2O + Nicotinamide adenine dinucleotide  (cytosol)
   Genes: WP_043187729.1

9. Dimethylallyltranstransferase (DMATT), EC 2.5.1.1
   Dimethylallyl diphosphate + Isopentenyl diphosphate → Geranyl diphosphate + Diphosphate  (cytosol)
   Genes: WP_043190538.1 or WP_043192594.1

10. Geranyltranstransferase (GRTT), EC 2.5.1.10
   Geranyl diphosphate + Isopentenyl diphosphate → Farnesyl diphosphate + Diphosphate  (cytosol)
   Genes: WP_043190538.1 or WP_043192594.1

11. Heme O synthase (HEMEOS), EC 2.5.1.-
   Farnesyl diphosphate + H2O + Protoheme → Heme O + Diphosphate  (cytosol)
   Genes: WP_043186478.1

12. Octaprenyl pyrophosphate synthase (OCTDPS), EC 2.5.1.90
   Farnesyl diphosphate + 5 Isopentenyl diphosphate → All-trans-Octaprenyl diphosphate + 5 Diphosphate  (cytosol)
   Genes: WP_043192801.1

13. 1,4-dihydroxy-2-naphthoate octaprenyltransferase (DHNAOT)
   1,4-Dihydroxy-2-naphthoate + All-trans-Octaprenyl diphosphate → 2-Demethylmenaquinone 8 + CO2 + H+ + Diphosphate  (cytosol)

14. S-adenosylmethione:2-demethylmenaquinone methyltransferase (AMMQT8_2)
   2-Demethylmenaquinone 8 + S-Adenosyl-L-methionine → S-Adenosyl-L-homocysteine + H+ + Menaquinone 8  (cytosol)
   Genes: WP_043185772.1 or WP_043189427.1 or WP_043191385.1

15. Hydroxybenzoate octaprenyltransferase (HBZOPT), EC 2.5.1.39
   4-Hydroxybenzoate + All-trans-Octaprenyl diphosphate → 3-Octaprenyl-4-hydroxybenzoate + Diphosphate  (cytosol)
   Genes: WP_043192158.1

16. Octaprenyl-hydroxybenzoate decarboxylase (OPHBDC), EC 4.1.1.98
   3-Octaprenyl-4-hydroxybenzoate + H+ → 2-Octaprenylphenol + CO2  (cytosol)
   Genes: WP_043192257.1

17. 2-Octaprenylphenol hydroxylase (OPHHX)
   2-Octaprenylphenol + 0.5 O2 → 2-Octaprenyl-6-hydroxyphenol  (cytosol)
   Genes: WP_043191391.1

18. Undecaprenyl diphosphate synthase (UDCPDPS), EC 2.5.1, 2.5.1.31, 2.5.1.
   Farnesyl diphosphate + 8 Isopentenyl diphosphate → 8 Diphosphate + Undecaprenyl diphosphate  (cytosol)
   Genes: WP_043185089.1

19. Isopentenyl-diphosphate D-isomerase (IPDDI), EC 5.3.3.2
   Isopentenyl diphosphate ⇌ Dimethylallyl diphosphate  (cytosol)
   Genes: WP_043190541.1 or WP_043190975.1

20. 1-hydroxy-2-methyl-2-(E)-butenyl 4-diphosphate reductase (ipdp) (IPDPS), EC 1.17.1.2
   H+ + 1-hydroxy-2-methyl-2-(E)-butenyl 4-diphosphate + Nicotinamide adenine dinucleotide - reduced → H2O + Isopentenyl diphosphate + Nicotinamide adenine dinucleotide  (cytosol)
   Genes: WP_043187729.1 or WP_043192810.1

21. Pyridoxine 5'-phosphate synthase (PDX5PS)
   1-deoxy-D-xylulose 5-phosphate + Nicotinamide adenine dinucleotide + O-Phospho-4-hydroxy-L-threonine → CO2 + H+ + 2 H2O + Nicotinamide adenine dinucleotide - reduced + Pyridoxine 5'-phosphate + Phosphate  (cytosol)
   Genes: WP_043187079.1 and WP_043192470.1

22. Pyridoxine 5'-phosphate oxidase (PDX5POi), EC 1.4.3.5
   O2 + Pyridoxine 5'-phosphate → Hydrogen peroxide + Pyridoxal 5'-phosphate  (cytosol)
   Genes: WP_043185260.1

23. D-alanine transaminase (ALATA_D2)
   D-Alanine + Pyridoxal 5'-phosphate → Pyridoxamine 5'-phosphate + Pyruvate  (cytosol)
   Genes: WP_043185387.1

24. Pyridoxamine 5'-phosphate oxidase (PYAM5PO), EC 1.4.3.5
   H2O + O2 + Pyridoxamine 5'-phosphate → Hydrogen peroxide + Ammonium + Pyridoxal 5'-phosphate  (cytosol)

25. Alanine transaminase (ALATA_L2)
   L-Alanine + Pyridoxal 5'-phosphate → Pyridoxamine 5'-phosphate + Pyruvate  (cytosol)
   Genes: WP_043185387.1

26. Pyridoxal 5-phosphate phosphatase (PYDXPP), EC 3.1.3.74
   H2O + Pyridoxal 5'-phosphate → Phosphate + Pyridoxal  (cytosol)
   Genes: WP_043189931.1 or WP_043192089.1

27. Pyridoxal kinase (PYDXK), EC 2.7.1.35
   ATP + Pyridoxal → ADP + H+ + Pyridoxal 5'-phosphate  (cytosol)

28. Pyridoxine 5-phosphate phosphatase (PDXPP), EC 3.1.3.74
   H2O + Pyridoxine 5'-phosphate → Phosphate + Pyridoxine  (cytosol)
   Genes: WP_043192089.1

29. Thiazole phosphate synthesis (THZPSN)
   ATP + L-Cysteine + 1-deoxy-D-xylulose 5-phosphate + L-Tyrosine → 4-Methyl-5-(2-phosphoethyl)-thiazole + L-Alanine + AMP + CO2 + H+ + H2O + Diphosphate + 4-Hydroxy-benzyl alcohol  (cytosol)
   Genes: WP_043192819.1 or WP_043193825.1

30. Thiamine-phosphate diphosphorylase (TMPPP), EC 2.5.1.3
   2-Methyl-4-amino-5-hydroxymethylpyrimidine diphosphate + 4-Methyl-5-(2-phosphoethyl)-thiazole + H+ → Diphosphate + Thiamin monophosphate  (cytosol)
   Genes: WP_043192689.1

31. Thiamine-phosphate kinase (TMPK), EC 2.7.4.16
   ATP + Thiamin monophosphate → ADP + Thiamine diphosphate  (cytosol)
   Genes: WP_043191442.1 or WP_043193825.1

32. Thiamin pyrophosphatase (TDP), EC 3.6.1.15
   H2O + Thiamine diphosphate → H+ + Phosphate + Thiamin monophosphate  (cytosol)
   Genes: WP_043190070.1

33. Acidphosphatase (THMDP), EC 3.1.3.2
   2 H2O + Thiamine diphosphate → H+ + 2 Phosphate + Thiamin  (cytosol)

34. S-adenosylmethione:2-demthylmenaquinole methyltransferase (menaquinone 8) (AMMQLT8), EC 2.1.1.163
   2-Demethylmenaquinol 8 + S-Adenosyl-L-methionine → S-Adenosyl-L-homocysteine + H+ + Menaquinol 8  (cytosol)
   Genes: WP_043191385.1

35. 4-amino-2-methyl-5-phosphomethylpyrimidine synthetase (AMPMS2)
   5-amino-1-(5-phospho-D-ribosyl)imidazole + H2O + Nicotinamide adenine dinucleotide → 4-Amino-2-methyl-5-phosphomethylpyrimidine + 2 Formate + 3 H+ + Nicotinamide adenine dinucleotide - reduced  (cytosol)
   Genes: WP_043191222.1

36. Phosphomethylpyrimidine kinase (PMPK), EC 2.7.4.7
   4-Amino-2-methyl-5-phosphomethylpyrimidine + ATP → 2-Methyl-4-amino-5-hydroxymethylpyrimidine diphosphate + ADP  (cytosol)
   Genes: WP_043192689.1 or WP_043192690.1

37. 2-Methyl-4-amino-5-hydroxymethylpyrimidine diphosphatase (2MAHMP)
   2-Methyl-4-amino-5-hydroxymethylpyrimidine diphosphate + H2O → 4-Amino-2-methyl-5-phosphomethylpyrimidine + H+ + Phosphate  (cytosol)
   Genes: WP_043190070.1

38. 5-amino-6-(5-phosphoribosylamino)uracil reductase (APRAUR), EC 1.1.1.193
   5-Amino-6-(5'-phosphoribosylamino)uracil + H+ + Nicotinamide adenine dinucleotide phosphate - reduced → 5-Amino-6-(5'-phosphoribitylamino)uracil + Nicotinamide adenine dinucleotide phosphate  (cytosol)
   Genes: WP_043190028.1 or WP_043192580.1

39. Pyrimidine phosphatase (PMDPHT), EC 3.1.3.-
   5-Amino-6-(5'-phosphoribitylamino)uracil + H2O → 4-(1-D-Ribitylamino)-5-aminouracil + Phosphate  (cytosol)

40. Riboflavin synthase (RBFSa), EC 2.5.1.78
   4-(1-D-Ribitylamino)-5-aminouracil + 3,4-dihydroxy-2-butanone 4-phosphate → 6,7-Dimethyl-8-(1-D-ribityl)lumazine + 2 H2O + Phosphate  (cytosol)
   Genes: WP_043192585.1

41. Riboflavin synthase (RBFSb), EC 2.5.1.9
   2 6,7-Dimethyl-8-(1-D-ribityl)lumazine → 4-(1-D-Ribitylamino)-5-aminouracil + Riboflavin  (cytosol)
   Genes: WP_043185386.1 or WP_043192581.1

42. Riboflavin kinase (RBFK), EC 2.7.1.26
   ATP + Riboflavin → ADP + FMN + H+  (cytosol)
   Genes: WP_043192783.1 or WP_043192806.1

43. FMN adenylyltransferase (FMNAT), EC 2.7.7.2
   ATP + FMN + H+ → Flavin adenine dinucleotide oxidized + Diphosphate  (cytosol)
   Genes: WP_043192806.1

44. FMN reductase (FMNRx), EC 1.5.1.42
   FMN + H+ + Nicotinamide adenine dinucleotide - reduced → Reduced FMN + Nicotinamide adenine dinucleotide  (cytosol)
   Genes: WP_043185966.1 or WP_043190015.1 or WP_043192258.1

45. FMN reductase (FMNRx2), EC 1.5.1.39
   FMN + H+ + Nicotinamide adenine dinucleotide phosphate - reduced → Reduced FMN + Nicotinamide adenine dinucleotide phosphate  (cytosol)
   Genes: WP_043185966.1 or WP_043192258.1 or WP_043192278.1

46. L-aspartate oxidase (ASPO6), EC 1.4.3.16
   L-Aspartate + O2 → H+ + Hydrogen peroxide + Iminoaspartate  (cytosol)
   Genes: WP_043187054.1

47. Quinolinate synthase (QULNS), EC 2.5.1.72
   Dihydroxyacetone phosphate + Iminoaspartate → 2 H2O + Phosphate + Quinolinate  (cytosol)
   Genes: WP_043187204.1

48. Nicotinate-nucleotide diphosphorylase (carboxylating) (NNDPR), EC 2.4.2.19
   2 H+ + 5-Phospho-alpha-D-ribose 1-diphosphate + Quinolinate → CO2 + Nicotinate D-ribonucleotide + Diphosphate  (cytosol)
   Genes: WP_043192866.1

49. Biotin synthase (ala-L producing) (BTS2)
   L-Cysteine + Dethiobiotin → L-Alanine + Biotin + 2 H+  (cytosol)
   Genes: WP_043191238.1

50. Biotin synthase (BTS3r), EC 2.8.1.6
   Dethiobiotin + 2 Sulfur ⇌ Biotin + Hydrogen sulfide  (cytosol)

51. Biotin synthase (BTS4), EC 2.8.1.6
   S-Adenosyl-L-methionine + Dethiobiotin + Sulfur → Biotin + 5'-Deoxyadenosine + H+ + L-Methionine  (cytosol)
   Genes: WP_043191238.1

52. 5'-deoxyadenosine nuclosidase (5DOAN)
   5'-Deoxyadenosine + H2O → 5'-deoxyribose + Adenine  (cytosol)

53. Chorismate pyruvate lyase (CHRPL), EC 4.1.3.40
   Chorismate → 4-Hydroxybenzoate + Pyruvate  (cytosol)
   Genes: WP_084139834.1

54. Cyclic pyranopterin monophosphate synthase (CPMPS), EC 4.1.99.18
   GTP + H2O → Cyclic pyranopterin monophosphate + Diphosphate  (cytosol)
   Genes: WP_043186336.1 and WP_043192432.1

55. Molybdopterin synthase (MPTS)
   Cyclic pyranopterin monophosphate + Cu2+ + 2 MoaD Protein with thiocarboxylate → 5 H+ + 2 MoaD Protein with carboxylate + Molybdopterin  (cytosol)
   Genes: WP_043186338.1 and WP_043186340.1

56. Molybdopterin synthase sulfurylase (MPTSS)
   ATP + H+ + MoaD Protein with carboxylate → MoaD Protein with bound AMP + Diphosphate  (cytosol)
   Genes: WP_043191693.1 or WP_043192920.1

57. MoaD sulfuration (nadh, assumed) (MOADSUx)
   IscS with bound sulfur + MoaD Protein with bound AMP + Nicotinamide adenine dinucleotide - reduced → AMP + IscS sulfur acceptor protein + MoaD Protein with thiocarboxylate + Nicotinamide adenine dinucleotide  (cytosol)
   Genes: WP_043186338.1 and WP_043186542.1

58. ISC Cysteine desulfuration (ICYSDS)
   L-Cysteine + IscS sulfur acceptor protein → L-Alanine + IscS with bound sulfur  (cytosol)
   Genes: WP_043186542.1

59. ISC [2Fe-2S] regeneration (I2FE2SR)
   [2Fe-1S] desulfurated iron-sulfur cluster + IscS with bound sulfur + IscU scaffold protein → 4 H+ + IscS sulfur acceptor protein + IscU with bound [2Fe-2S] cluster  (cytosol)
   Genes: WP_043186542.1 and WP_043186545.1

60. ISC [2Fe-2S] Synthesis II (I2FE2SS2)
   Flavin adenine dinucleotide reduced + 2 Fe2+ + 2 IscS with bound sulfur + IscU with bound [2Fe-2S] cluster → Flavin adenine dinucleotide oxidized + 6 H+ + 2 IscS sulfur acceptor protein + IscU with two bound [2Fe-2S] clusters  (cytosol)
   Genes: WP_043186542.1 and WP_043186545.1 and WP_043192230.1

61. ISC [4Fe-4S] Reduction (I4FE4SR)
   Flavin adenine dinucleotide reduced + 2 H+ + IscU with two bound [2Fe-2S] clusters → Flavin adenine dinucleotide oxidized + IscU with bound [4Fe-4S] cluster  (cytosol)
   Genes: WP_043186545.1

62. ISC [4Fe-4S] Transfer (I4FE4ST)
   4 H+ + IscU with bound [4Fe-4S] cluster → [4Fe-4S] iron-sulfur cluster + IscU scaffold protein  (cytosol)
   Genes: WP_043186545.1 and WP_043186548.1

63. Lipoate synthase (LIPOS)
   [4Fe-4S] iron-sulfur cluster + 2 S-Adenosyl-L-methionine + H+ + Nicotinamide adenine dinucleotide + Octanoate (protein bound) → [2Fe-2S] iron-sulfur cluster + 2 5'-Deoxyadenosine + 2 Fe2+ + Lipoate (protein bound) + 2 L-Methionine + Nicotinamide adenine dinucleotide - reduced  (cytosol)
   Genes: WP_043192665.1

64. Biotin synthase (BTS5)
   [2Fe-2S] iron-sulfur cluster + S-Adenosyl-L-methionine + Dethiobiotin → [2Fe-1S] desulfurated iron-sulfur cluster + Biotin + 5'-Deoxyadenosine + H+ + L-Methionine  (cytosol)
   Genes: WP_043191238.1

65. Ferrochelatase (FCLT), EC 4.99.1.1
   Fe2+ + Protoporphyrin → 2 H+ + Protoheme  (cytosol)
   Genes: WP_043192933.1

66. Sirohydrochlorin ferrochelatase (SHCHF), EC 4.99.1.4
   Fe2+ + Sirohydrochlorin → 3 H+ + Siroheme  (cytosol)
   Genes: WP_043190040.1

67. ISC [2Fe-2S] Transfer (I2FE2ST)
   4 H+ + IscU with bound [2Fe-2S] cluster → [2Fe-2S] iron-sulfur cluster + IscU scaffold protein  (cytosol)
   Genes: WP_043186545.1 and WP_043186548.1

68. Molybdopterin adenylyltransferase (MPTAT), EC 2.7.7.75
   ATP + H+ + Molybdopterin → Adenylated molybdopterin + Diphosphate  (cytosol)
   Genes: WP_043188237.1

69. Bis-molybdenum cofactor synthase (BMOCOS)
   Molybdenum cofactor + Adenylated molybdopterin → AMP + Bis-molybdenum cofactor + Cu2+  (cytosol)
   Genes: WP_084139875.1

70. Bis-molybdopterin guanine dinucleotide synthase (single GDP) (BMOGDS1)
   Bis-molybdenum cofactor + GTP + H+ → Bis-molybdopterin mono-guanine dinucleotide + Diphosphate  (cytosol)
   Genes: WP_043188234.1

71. Bis-molybdopterin guanine dinucleotide synthase (BMOGDS2)
   Bis-molybdopterin mono-guanine dinucleotide + GTP + H+ → Bis-molybdopterin guanine dinucleotide + Diphosphate  (cytosol)
   Genes: WP_043188234.1

72. Molybdenum cofactor synthase (MOCOS)
   2 H+ + Molybdate + Adenylated molybdopterin → AMP + Cu2+ + H2O + Molybdenum cofactor  (cytosol)
   Genes: WP_084139875.1

73. 3,4-Dihydroxy-2-butanone-4-phosphate synthase (DB4PS), EC 4.1.99.12
   D-Ribulose 5-phosphate → 3,4-dihydroxy-2-butanone 4-phosphate + Formate + H+  (cytosol)
   Genes: WP_043192583.1 or WP_052393405.1

74. Dihydrofolate synthase (DHFS), EC 6.3.2.17
   ATP + Dihydropteroate + L-Glutamate → ADP + 7,8-Dihydrofolate + H+ + Phosphate  (cytosol)
   Genes: WP_052393169.1

75. Dihydrofolate reductase (DHFR), EC 1.5.1.3
   7,8-Dihydrofolate + H+ + Nicotinamide adenine dinucleotide phosphate - reduced ⇌ Nicotinamide adenine dinucleotide phosphate + 5,6,7,8-Tetrahydrofolate  (cytosol)
   Genes: WP_043191574.1 or WP_043192966.1

76. Erythrose 4-phosphate dehydrogenase (E4PD), EC 1.2.1.72
   D-Erythrose 4-phosphate + H2O + Nicotinamide adenine dinucleotide ⇌ 4-Phospho-D-erythronate + 2 H+ + Nicotinamide adenine dinucleotide - reduced  (cytosol)
   Genes: WP_043192342.1

77. Erythronate 4-phosphate (4per) dehydrogenase (PERD), EC 1.1.1.290
   4-Phospho-D-erythronate + Nicotinamide adenine dinucleotide ⇌ H+ + Nicotinamide adenine dinucleotide - reduced + 2-Oxo-3-hydroxy-4-phosphobutanoate  (cytosol)
   Genes: WP_043187668.1

78. O-Phospho-4-hydroxy-L-threonine:2-oxoglutarate aminotransferase (OHPBAT), EC 2.6.1.52
   L-Glutamate + 2-Oxo-3-hydroxy-4-phosphobutanoate ⇌ 2-Oxoglutarate + O-Phospho-4-hydroxy-L-threonine  (cytosol)
   Genes: WP_043193347.1

79. 4-Hydroxy-L-threonine synthase (4HTHRS), EC 4.2.3.1
   H2O + O-Phospho-4-hydroxy-L-threonine → 4-Hydroxy-L-threonine + Phosphate  (cytosol)
   Genes: WP_043193045.1

80. 4-Hydroxy-L-threonine kinase (4HTHRK), EC 2.7.1
   4-Hydroxy-L-threonine + ATP → ADP + H+ + O-Phospho-4-hydroxy-L-threonine  (cytosol)

81. FAD reductase (FADRx), EC 1.5.1.45
   Flavin adenine dinucleotide oxidized + H+ + Nicotinamide adenine dinucleotide - reduced → Flavin adenine dinucleotide reduced + Nicotinamide adenine dinucleotide  (cytosol)
   Genes: WP_043190202.1 or WP_043192258.1

82. Fe(III) reduction (FE3Ri)
   Flavin adenine dinucleotide reduced + 2 Fe3+ → Flavin adenine dinucleotide oxidized + 2 Fe2+ + 2 H+  (cytosol)
   Genes: WP_043192258.1

83. Gamma-glutamylcysteine synthetase (GLUCYS), EC 6.3.2.2
   ATP + L-Cysteine + L-Glutamate → ADP + Gamma-L-Glutamyl-L-cysteine + H+ + Phosphate  (cytosol)
   Genes: WP_043192308.1

84. Glutathione synthetase (GTHS), EC 6.3.2.3
   ATP + Gamma-L-Glutamyl-L-cysteine + Glycine → ADP + Reduced glutathione + H+ + Phosphate  (cytosol)
   Genes: WP_043191492.1

85. Formaldehyde glutathione ligase (spontaneous) (FALGTHLs), EC 4.4.1.22
   Formaldehyde + Reduced glutathione ⇌ Hydroxymethylglutathione  (cytosol)
   Genes: none (spontaneous)

86. Formaldehyde dehydrogenase (FALDH2), EC 1.1.1, 1.1.1.284
   Hydroxymethylglutathione + Nicotinamide adenine dinucleotide ⇌ S-Formylglutathione + H+ + Nicotinamide adenine dinucleotide - reduced  (cytosol)
   Genes: WP_043185129.1

87. S-Formylglutathione hydralase (SFGTHi), EC 3.1.2.12
   S-Formylglutathione + H2O → Formate + Reduced glutathione + H+  (cytosol)
   Genes: WP_043185132.1

88. Glutathione oxidoreductase (GTHOr), EC 1.8.1.7
   Oxidized glutathione + H+ + Nicotinamide adenine dinucleotide phosphate - reduced ⇌ 2 Reduced glutathione + Nicotinamide adenine dinucleotide phosphate  (cytosol)
   Genes: WP_043189221.1

89. Glutathione hydralase (periplasmic) (GTHRDHpp), EC 3.4.19, 3.4.19.13
   Reduced glutathione + H2O → Cys-Gly + L-Glutamate  (periplasm)
   Genes: WP_043190009.1

90. GTP cyclohydrolase I (GTPCI), EC 3.5.4.16
   GTP + H2O → 2-Amino-4-hydroxy-6-(erythro-1,2,3-trihydroxypropyl)dihydropteridine triphosphate + Formate + H+  (cytosol)
   Genes: WP_043185450.1

91. Dihydroneopterin triphosphate pyrophosphatase (DNTPPA), EC 3.6.1.67
   2-Amino-4-hydroxy-6-(erythro-1,2,3-trihydroxypropyl)dihydropteridine triphosphate + H2O → Dihydroneopterin monophosphate + H+ + Diphosphate  (cytosol)
   Genes: WP_043186866.1 or WP_043187525.1 or WP_043187856.1 or WP_043191776.1 or WP_052393441.1

92. Dihydroneopterin monophosphate dephosphorylase (DNMPPA), EC 3.6.1.-
   Dihydroneopterin monophosphate + H2O → Dihydroneopterin + Phosphate  (cytosol)
   Genes: WP_043187525.1 or WP_043191776.1 or WP_052393441.1

93. GTP diphosphokinase (GTPDPK), EC 2.7.6.5
   ATP + GTP → AMP + Guanosine 3'-diphosphate 5'-triphosphate + H+  (cytosol)
   Genes: WP_043187924.1

94. Guanosine-5'-triphosphate,3'-diphosphate diphosphatase (GTPDPDP), EC 3.6.1.40
   Guanosine 3'-diphosphate 5'-triphosphate + H2O → H+ + Phosphate + Guanosine 3',5'-bis(diphosphate)  (cytosol)
   Genes: WP_043192249.1

95. Guanosine-3',5'-bis(diphosphate) 3'-diphosphatase (PPGPPDP), EC 3.1.7.2
   H2O + Guanosine 3',5'-bis(diphosphate) → GDP + Diphosphate  (cytosol)
   Genes: WP_043192178.1

96. Hydroxyethylthiazole kinase (HETZK), EC 2.7.1.50
   4-Methyl-5-(2-hydroxyethyl)-thiazole + ATP → 4-Methyl-5-(2-phosphoethyl)-thiazole + ADP + H+  (cytosol)

97. Hydroxymethylpyrimidine kinase (ATP) (HMPK1), EC 2.7.1.49
   4-Amino-5-hydroxymethyl-2-methylpyrimidine + ATP → 4-Amino-2-methyl-5-phosphomethylpyrimidine + ADP + H+  (cytosol)
   Genes: WP_043192689.1 or WP_043192690.1 or WP_043192960.1

98. Isochorismate synthase (ICHORS), EC 5.4.4.2
   Chorismate ⇌ Isochorismate  (cytosol)
   Genes: WP_043188766.1

99. Isochorismatase (ICHORT), EC 3.3.2.1
   H2O + Isochorismate → 2,3-Dihydro-2,3-dihydroxybenzoate + Pyruvate  (cytosol)

100. 2,3-dihydro-2,3-dihydroxybenzoate dehydrogenase (DHBD), EC 1.3.1.28
   2,3-Dihydro-2,3-dihydroxybenzoate + Nicotinamide adenine dinucleotide ⇌ 2,3-Dihydroxybenzoate + H+ + Nicotinamide adenine dinucleotide - reduced  (cytosol)
   Genes: WP_043186159.1 or WP_043188536.1

101. 2,3-dihydroxybenzoate adenylate synthase (DHBS), EC 2.7.7.58
   2,3-Dihydroxybenzoate + ATP + H+ → (2,3-Dihydroxybenzoyl)adenylate + Diphosphate  (cytosol)
   Genes: WP_043193475.1

102. Enterochelin synthase (ENTCS)
   3 (2,3-Dihydroxybenzoyl)adenylate + 3 L-seryl-AMP → 6 AMP + Enterochelin + 9 H+  (cytosol)
   Genes: WP_043193307.1

103. Enterochelin synthase (ENTCS_1)
   3 (2,3-Dihydroxybenzoyl)adenylate + 3 L-seryl-AMP → 6 AMP + Enterochelin + 6 H+  (cytosol)
   Genes: WP_043193307.1

104. 2,3-dihydroxybenzoate adenylate synthase (DHBSr), EC 2.7.7.58
   2,3-Dihydroxybenzoate + ATP → (2,3-Dihydroxybenzoyl)adenylate + Diphosphate  (cytosol)
   Genes: WP_043193475.1

105. Lipoyl(octanoyl) transferase (LIPOCT)
   H+ + Octanoyl-ACP (n-C8:0ACP) → Acyl carrier protein + Octanoate (protein bound)  (cytosol)
   Genes: WP_043192663.1

106. 3-methyl-2-oxobutanoate hydroxymethyltransferase (MOHMT), EC 2.1.2.11
   3-Methyl-2-oxobutanoate + H2O + 5,10-Methylenetetrahydrofolate → 2-Dehydropantoate + 5,6,7,8-Tetrahydrofolate  (cytosol)
   Genes: WP_043190738.1

107. 2-dehydropantoate 2-reductase (DPR), EC 1.1.1.169
   2-Dehydropantoate + H+ + Nicotinamide adenine dinucleotide phosphate - reduced → Nicotinamide adenine dinucleotide phosphate + (R)-Pantoate  (cytosol)
   Genes: WP_043193283.1

108. Pantothenate synthase (PANTS), EC 6.3.2.1
   Beta-Alanine + ATP + (R)-Pantoate → AMP + H+ + (R)-Pantothenate + Diphosphate  (cytosol)
   Genes: WP_043190740.1

109. Pantothenate kinase (PNTK), EC 2.7.1.33
   ATP + (R)-Pantothenate → D-4'-Phosphopantothenate + ADP + H+  (cytosol)
   Genes: WP_052393257.1

110. NAD diphosphatase (NADDP), EC 3.6.1.9
   H2O + Nicotinamide adenine dinucleotide → AMP + 2 H+ + NMN  (cytosol)
   Genes: WP_043189068.1 or WP_043189925.1

111. NMN nucleosidase (NMNN), EC 3.2.2.14
   H2O + NMN → H+ + Nicotinamide + Alpha-D-Ribose 5-phosphate  (cytosol)

112. Nicotinamidase (NNAM), EC 3.5.1.19
   H2O + Nicotinamide → Nicotinate + Ammonium  (cytosol)
   Genes: WP_043184922.1

113. Nicotinic acid mononucleotide pyrophosphorylase (NAMNPP), EC 6.3.4.21
   ATP + H2O + Nicotinate + 5-Phospho-alpha-D-ribose 1-diphosphate → ADP + Nicotinate D-ribonucleotide + Phosphate + Diphosphate  (cytosol)
   Genes: WP_043191109.1

114. NAD kinase (NADK), EC 2.7.1.23
   ATP + Nicotinamide adenine dinucleotide → ADP + H+ + Nicotinamide adenine dinucleotide phosphate  (cytosol)
   Genes: WP_043187749.1

115. NAD synthase (nh3) (NADS1), EC 6.3.1.5
   ATP + Deamino-NAD+ + Ammonium → AMP + H+ + Nicotinamide adenine dinucleotide + Diphosphate  (cytosol)
   Genes: WP_043185585.1

116. Nmn hydrolysis (NMNR), EC 3.1.3.5
   H2O + NMN → Phosphate + N Ribosylnicotinamide C11H15N2O5  (extracellular space)
   Genes: WP_043190686.1

117. Phosphopantothenoylcysteine decarboxylase (PPCDC), EC 4.1.1.36
   N-((R)-4-Phosphopantothenoyl)-L-cysteine + H+ → CO2 + Pantetheine 4'-phosphate  (cytosol)
   Genes: WP_043192193.1

118. Pantetheine-phosphate adenylyltransferase (PTPATi), EC 2.7.7.3
   ATP + H+ + Pantetheine 4'-phosphate → Dephospho-CoA + Diphosphate  (cytosol)
   Genes: WP_043191558.1

119. Dephospho-CoA kinase (DPCOAK), EC 2.7.1.24
   ATP + Dephospho-CoA → ADP + Coenzyme A + H+  (cytosol)
   Genes: WP_043192832.1

120. Ribosylnicotinamide kinase (RNMK), EC 2.7.1.22
   ATP + N Ribosylnicotinamide C11H15N2O5 → ADP + H+ + NMN  (cytosol)
   Genes: WP_043187013.1

121. (L-seryl)adenylate synthase (SERASr)
   ATP + H+ + L-Serine ⇌ Diphosphate + L-seryl-AMP  (cytosol)
   Genes: WP_043192600.1

122. O-succinylbenzoate-CoA synthase (SUCBZS), EC 4.2.1.113
   2-Succinyl-6-hydroxy-2,4-cyclohexadiene-1-carboxylate → H2O + O-Succinylbenzoate  (cytosol)

123. O-succinylbenzoate-CoA ligase (SUCBZL), EC 6.2.1.26
   ATP + Coenzyme A + O-Succinylbenzoate → AMP + Diphosphate + O-Succinylbenzoyl-CoA  (cytosol)
   Genes: WP_043193491.1

124. Naphthoate synthase (NPHS), EC 4.1.3.36
   O-Succinylbenzoyl-CoA → Coenzyme A + 1,4-Dihydroxy-2-naphthoate  (cytosol)
   Genes: WP_043187929.1

125. Coproporphyrinogen oxidase (O2 required) (CPPPGO), EC 1.3.3.3
   Coproporphyrinogen III + 2 H+ + O2 → 2 CO2 + 2 H2O + Protoporphyrinogen IX  (cytosol)
   Genes: WP_043191977.1

126. Protoporphyrinogen oxidase (aerobic) (PPPGO), EC 1.3.3.4
   1.5 O2 + Protoporphyrinogen IX → 3 H2O + Protoporphyrin  (cytosol)
   Genes: WP_043189113.1 or WP_043192500.1 or WP_043192918.1

127. Oxygen Independent coproporphyrinogen-III oxidase (CPPPGO2), EC 1.3.99.22
   2 S-Adenosyl-L-methionine + Coproporphyrinogen III → 2 CO2 + 2 5'-Deoxyadenosine + 2 L-Methionine + Protoporphyrinogen IX  (cytosol)
   Genes: WP_043191524.1

128. Glutamate-1-semialdehyde aminotransferase (G1SAT), EC 5.4.3.8
   L-Glutamate 1-semialdehyde ⇌ 5-Amino-4-oxopentanoate  (cytosol)
   Genes: WP_043192688.1

129. Porphobilinogen synthase (PPBNGS), EC 4.2.1.24
   2 5-Amino-4-oxopentanoate → H+ + 2 H2O + Porphobilinogen  (cytosol)
   Genes: WP_043189916.1

130. Hydroxymethylbilane synthase (HMBS), EC 4.3.1.8
   H2O + 4 Porphobilinogen → Hydroxymethylbilane + 4 Ammonium  (cytosol)
   Genes: WP_043192237.1

131. Uroporphyrinogen-III synthase (UPP3S), EC 4.2.1.75
   Hydroxymethylbilane → H2O + Uroporphyrinogen III  (cytosol)
   Genes: WP_043192238.1

132. Uroporphyrinogen methyltransferase (UPP3MT), EC 2.1.1.107
   2 S-Adenosyl-L-methionine + Uroporphyrinogen III → 2 S-Adenosyl-L-homocysteine + Dihydrosirohydrochlorin + H+  (cytosol)
   Genes: WP_043190040.1 or WP_043192239.1

133. Sirohydrochlorin dehydrogenase (NAD) (SHCHD2), EC 1.3.1.76
   Dihydrosirohydrochlorin + Nicotinamide adenine dinucleotide → H+ + Nicotinamide adenine dinucleotide - reduced + Sirohydrochlorin  (cytosol)
   Genes: WP_043190040.1

134. Uroporphyrinogen decarboxylase (uroporphyrinogen III) (UPPDC1), EC 4.1.1.37
   4 H+ + Uroporphyrinogen III → 4 CO2 + Coproporphyrinogen III  (cytosol)
   Genes: WP_043192388.1

135. Glutamyl-tRNA reductase (GLUTRR), EC 1.2.1.70
   L-Glutamyl-tRNA(Glu) + H+ + Nicotinamide adenine dinucleotide phosphate - reduced → L-Glutamate 1-semialdehyde + Nicotinamide adenine dinucleotide phosphate + TRNA (Glu)  (cytosol)
   Genes: WP_043192914.1

136. Glutamyl-tRNA synthetase (GLUTRS), EC 6.1.1.24
   ATP + L-Glutamate + TRNA (Glu) → AMP + L-Glutamyl-tRNA(Glu) + Diphosphate  (cytosol)
   Genes: WP_043187284.1 or WP_043190727.1